PGSC0003DMG400017535 targets
Solanum tuberosum, PlantRegMap

Method: promoter motif matches that lie in conserved elements or pass the FunTFBS conservation filter

Targets with a functional binding site (FunTFBS) (1):
PGSC0003DMG400024176

Targets with a motif in a conserved element (20):
PGSC0003DMG403003285, PGSC0003DMG400025463, PGSC0003DMG400006314, PGSC0003DMG400022454, PGSC0003DMG400041880, PGSC0003DMG401018519, PGSC0003DMG400035598, PGSC0003DMG400003003, PGSC0003DMG400026938, PGSC0003DMG400028517, PGSC0003DMG400030864, PGSC0003DMG400016594, PGSC0003DMG400017432, PGSC0003DMG401003620, PGSC0003DMG400000917, PGSC0003DMG400005694, PGSC0003DMG400034476, PGSC0003DMG400011184, PGSC0003DMG400033127, PGSC0003DMG400026479
